7-cyano-7-deazaguanine biosynthesis in Acetivibrio clariflavus DSM 19732

Class: Purine metabolism. Proteins placed by automatic annotation (unreviewed entries).

Member: 6-carboxytetrahydropterin synthase (EC 4.1.2.50). Genes: Clocl_3272 (G8LWS1)
  7,8-dihydroneopterin 3'-triphosphate + H2O = 6-carboxy-5,6,7,8-tetrahydropterin + triphosphate + acetaldehyde + 2 H(+) [RHEA:27966]
Member: 7-carboxy-7-deazaguanine synthase (EC 4.3.99.3). Genes: queE (Clocl_3271, G8LWS0)
  6-carboxy-5,6,7,8-tetrahydropterin + H(+) = 7-carboxy-7-carbaguanine + NH4(+) [RHEA:27974]
Member: 7-cyano-7-deazaguanine synthase (EC 6.3.4.20). Genes: queC (Clocl_3273, G8LWS2)
  7-carboxy-7-carbaguanine + NH4(+) + 2 ATP = 7-cyano-7-carbaguanine + 2 AMP + 2 diphosphate + 2 H(+) [RHEA:27982]
